One subsystem of EMBL GEMs Anaerobranca californiensis DSM 14826, a genome-scale metabolic model of Anaerobranca californiensis DSM 14826: 4 reactions and 4 genes.
The model file names no subsystems; reactions are grouped by the subsystem or pathway that their identifiers have in BiGG, VMH, KEGG or MetaCyc, so a group may be only a fragment of its pathway.

1. Histidase r, EC 4.3.1.3
   L-Histidine => Ammonium + Urocanate  (cytosol)
   Genes: WP_072908535.1

2. Urocanase, EC 4.2.1.49
   H2O + Urocanate => 4-Imidazolone-5-propanoate  (cytosol)
   Genes: WP_072908533.1

3. Imidazolonepropionase, EC 3.5.2.7
   H2O + 4-Imidazolone-5-propanoate => H+ + N-Formimidoyl-L-glutamate  (cytosol)
   Genes: WP_072908529.1

4. Phosphoribosylpyrophosphate synthetase, EC 2.7.6.1
   ATP + Alpha-D-Ribose 5-phosphate <=> AMP + H+ + 5-Phospho-alpha-D-ribose 1-diphosphate  (cytosol)
   Genes: WP_072907529.1

Subsystem: Histidine metabolism